MapMan bin: Protein biosynthesis > aminoacyl-tRNA synthetase activities > histidine-tRNA ligase
Species: Ceratophyllum demersum
Database: MapMan bin assignment (PLAZA 5.0)
Identifier: 17.2.10
Parent bin: Protein biosynthesis > aminoacyl-tRNA synthetase activities

Genes assigned to this bin (2):
- CDE10G0032
- CDE10G0836
